ADP-L-glycero-beta-D-manno-heptose biosynthesis in Rubinisphaera brasiliensis DSM 5305

Class: Nucleotide-sugar biosynthesis. Proteins placed by automatic annotation (unreviewed entries).

Sub-pathway: ADP-L-glycero-beta-D-manno-heptose from D-glycero-beta-D-manno-heptose 7-phosphate
Step 3 of 4: D-glycero-beta-D-manno-heptose 1-phosphate adenylyltransferase (EC 2.7.7.70); D-glycero-beta-D-manno-heptose-7-phosphate kinase (EC 2.7.1.167). Genes: hldE (Plabr_1591, F0SSD1)
  D-glycero-beta-D-manno-heptose 1-phosphate + ATP + H(+) = ADP-D-glycero-beta-D-manno-heptose + diphosphate [RHEA:27465]
  D-glycero-beta-D-manno-heptose 7-phosphate + ATP = D-glycero-beta-D-manno-heptose 1,7-bisphosphate + ADP + H(+) [RHEA:27473]
